Pentose phosphate pathway in Suicoccus acidiformans ZY16052

Genome GCF_003546865.1 (Bacilli); 8 of 8 orthologous groups present.

- Zwf, Glucose-6-phosphate dehydrogenase (COG0364; EC 1.1.1.49): CL176_RS07805 (WP_118990801.1, 482 aa)
- Pgl, 6-phosphogluconolactonase (COG0363; EC 3.1.1.31): CL176_RS11830 (WP_118991475.1, 235 aa)
- Gnd, 6-phosphogluconate dehydrogenase (COG0362; EC 1.1.1.44): CL176_RS07725 (WP_118990786.1, 481 aa)
- Rpe, Ribulose-5-phosphate 3-epimerase (COG0036; EC 5.1.3.1): CL176_RS06075 (WP_118990493.1, 214 aa)
- RpiA, Ribose 5-phosphate isomerase A (COG0120; EC 5.3.1.6): CL176_RS10830 (WP_118991289.1, 226 aa)
- RpiB, Ribose 5-phosphate isomerase B (COG0698; EC 5.3.1.6): CL176_RS02020 (WP_118989816.1, 141 aa)
- TktA, Transketolase (COG0021; EC 2.2.1.1): CL176_RS01845 (WP_118989783.1, 668 aa), CL176_RS02570 (WP_118989917.1, 659 aa)
- TalB, Transaldolase (COG0176; EC 2.2.1.2): CL176_RS02410 (WP_118989891.1, 223 aa)
